MapMan bin: Photosynthesis > photophosphorylation > cytochrome b6/f complex > component PetD/IV
Species: Cyanidioschyzon merolae
Database: MapMan bin assignment (Mercator4 X4, Ensembl Plants 39)
Identifier: 1.1.2.4
Parent bin: Photosynthesis > photophosphorylation > cytochrome b6/f complex

Genes assigned to this bin (1):
- petD (cytochrome b6/f complex subunit 4)
